L-threonine biosynthesis in candidate division MSBL1 archaeon SCGC-AAA833F18

Class: Amino-acid biosynthesis. Proteins placed by automatic annotation (unreviewed entries).

Sub-pathway: L-threonine from L-aspartate
Step 5 of 5: threonine synthase (EC 4.2.3.1). Genes: AKJ35_00870 (A0A133VSK2)
  O-phospho-L-homoserine + H2O = L-threonine + phosphate [RHEA:10840]
